# Enzyme classification > EC_4 lyases > EC_4.3 carbon-nitrogen lyase

Organism: Oryza sativa Japonica Group
Source: MapMan bin assignment (MapMan store resource 541)

Genes assigned to this bin (24):
LOC107275340, LOC107278729, LOC4332335, LOC4334125, LOC4343513, LOC4343890, LOC4345695, LOC4346905, LOC4349269, LOC4349744, LOC4351459, LOC_Os01g50330, LOC_Os04g59300, LOC_Os06g35950, LOC_Os06g41820, LOC_Os06g41830, LOC_Os07g35990, LOC_Os07g36040, LOC_Os07g36060, LOC_Os09g20684, LOC_Os09g20700, LOC_Os09g20720, LOC_Os11g04650, LOC_Os12g09390

Identifier: 50.4.3
Parent bin: Enzyme classification > EC_4 lyases
